Organism: Devosia lucknowensis. Proteins placed by automatic annotation (unreviewed entries).

Sub-pathway: sirohydrochlorin from precorrin-2
Step 1 of 1: precorrin-2 dehydrogenase (EC 1.3.1.76). Genes: SAMN06295905_0421 (A0A1Y6EJJ3), SAMN06295905_1529 (A0A1Y6EX27)
  precorrin-2 + NAD(+) = sirohydrochlorin + NADH + 2 H(+) [RHEA:15613]

Not placed at a step:
Other members. Genes: SAMN06295905_0224 (A0A1Y6EA85)

Pathway: siroheme biosynthesis (porphyrin-containing compound metabolism) in Devosia lucknowensis.
